Serine biosynthesis in Fusobacterium nucleatum sub nucleatum ATCC 25586

Genome GCF_003019295.1 (Fusobacteriota); 1 of 4 orthologous groups present.

- SerB, Phosphoserine phosphatase (COG0560; EC 3.1.3.3): C7Y58_RS01765 (WP_011016134.1, 366 aa), C7Y58_RS07490 (WP_147373149.1, 243 aa)
Not found in this genome: SerA (COG0111), SerC (COG1932), GlyA (COG0112)
